Organism: Micromonas commoda
Source: MapMan bin assignment (PLAZA 5.0)

Genes assigned to this bin (1):
- MCO02G008

MapMan bin: Protein biosynthesis > ribosome biogenesis > rRNA biosynthesis > ITS2 rRNA removal > rRNA processing factor (APUM24)
Identifier: 17.1.1.9.3
Parent bin: Protein biosynthesis > ribosome biogenesis > rRNA biosynthesis > ITS2 rRNA removal
